Tricarboxylic acid cycle in Desulfoluna butyratoxydans

Class: Carbohydrate metabolism. Proteins placed by automatic annotation (unreviewed entries).

Sub-pathway: (S)-malate from fumarate
Step 1 of 1: fumarate hydratase (EC 4.2.1.2). Genes: fumC (MSL71_22370, A0A4V6ILE8)
  (S)-malate = fumarate + H2O [RHEA:12460]

Sub-pathway: isocitrate from oxaloacetate
Step 1 of 2: citrate synthase (unknown stereospecificity) (EC 2.3.3.16); citrate (Si)-synthase (EC 2.3.3.1). Genes: MSL71_3240 (A0A4U8YNC1), MSL71_34670 (A0A4U8YNT0)
  oxaloacetate + acetyl-CoA + H2O = citrate + CoA + H(+) [RHEA:16845]
Step 2 of 2: aconitate hydratase (EC 4.2.1.3). Genes: MSL71_34660 (A0A4U8YQ08)
  citrate = D-threo-isocitrate [RHEA:10336]
Step 2 of 2: aconitate hydratase (EC 4.2.1.3); 2-methylisocitrate dehydratase (EC 4.2.1.99). Genes: MSL71_13480 (A0A4U8YKQ1)
  citrate = D-threo-isocitrate [RHEA:10336]
  (2S,3R)-3-hydroxybutane-1,2,3-tricarboxylate = 2-methyl-cis-aconitate + H2O [RHEA:17941]

Sub-pathway: succinate from succinyl-CoA (ligase route)
Step 1 of 1: succinate--CoA ligase (ADP-forming) (EC 6.2.1.5); succinate--CoA ligase (GDP-forming) (EC 6.2.1.4). Genes: sucC (MSL71_30860, A0A4U8YQ96), sucD (MSL71_30850, A0A4V6YUE3)
  succinate + ATP + CoA = succinyl-CoA + ADP + phosphate [RHEA:17661]
  GTP + succinate + CoA = succinyl-CoA + GDP + phosphate [RHEA:22120]
